One subsystem of EMBL GEMs Granulicatella balaenopterae DSM 15827, a genome-scale metabolic model of Granulicatella balaenopterae DSM 15827: 23 reactions and 1 gene.
The model file names no subsystems; reactions are grouped by the subsystem or pathway that their identifiers have in BiGG, VMH, KEGG or MetaCyc, so a group may be only a fragment of its pathway.

reaction | equation | compartment | EC | gene rule | PMID
LalaDgluMdapDala (pentapeptide) transport via diffusion (extracellular to periplasm) | L-alanine-D-glutamate-meso-2,6-diaminoheptanedioate-D-alanine [extracellular space] <-> L-alanine-D-glutamate-meso-2,6-diaminoheptanedioate-D-alanine [periplasm] | several | - | - | -
N-acetylmuramate transport via diffusion (extracellular to periplasm) | N-Acetylmuramate [extracellular space] -> N-Acetylmuramate [periplasm] | several | - | - | -
Adenine transport via diffusion (extracellular to periplasm) | Adenine [extracellular space] <-> Adenine [periplasm] | several | - | - | -
Aminoimidazole riboside transport via diffusion extracellular to periplasm | Aminoimidazole-riboside [extracellular space] <-> Aminoimidazole-riboside [periplasm] | several | - | - | -
GlcNAc-anhMurNAc transport via diffusion (extracellular to periplasm) | N-Acetyl-D-glucosamine(anhydrous)N-Acetylmuramic acid [extracellular space] <-> N-Acetyl-D-glucosamine(anhydrous)N-Acetylmuramic acid [periplasm] | several | - | - | -
L-arginine transport via diffusion (extracellular to periplasm) | L-Arginine [extracellular space] <-> L-Arginine [periplasm] | several | - | - | -
L-ascorbate transport via diffusion (extracellular to periplasm) | L-Ascorbate [extracellular space] <-> L-Ascorbate [periplasm] | several | - | - | -
Cadmium (Cd+2) transport via diffusion (extracellular to periplasm) | Cadmium [extracellular space] <-> Cadmium [periplasm] | several | - | - | -
Chloride (Cl-1) transport via diffusion (extracellular to periplasm) | Chloride [extracellular space] <-> Chloride [periplasm] | several | - | - | -
D-arabinose transport via diffusion (extracellular to periplasm) | D Arabinose [extracellular space] <-> D Arabinose [periplasm] | several | - | WP_089745514.1 | -
Iron (II) transport via diffusion (extracellular to periplasm) | Fe2+ [extracellular space] <-> Fe2+ [periplasm] | several | - | - | -
L-glutamate transport via diffusion (extracellular to periplasm) | L-Glutamate [extracellular space] <-> L-Glutamate [periplasm] | several | - | - | -
H2O transport via diffusion (extracellular to periplasm) | H2O [extracellular space] <-> H2O [periplasm] | several | - | none (spontaneous) | -
Potassium transport via diffusion (extracellular to periplasm) | Potassium [extracellular space] <-> Potassium [periplasm] | several | - | - | -
Magnesium (Mg+2) transport via diffusion (extracellular to periplasm) | Magnesium [extracellular space] <-> Magnesium [periplasm] | several | - | - | -
Ammonia transport via diffusion (extracellular to periplasm) | Ammonium [extracellular space] <-> Ammonium [periplasm] | several | - | none (spontaneous) | -
Oxygen transport via diffusion (extracellular to periplasm) | O2 [extracellular space] <-> O2 [periplasm] | several | - | - | -
Propionate transport via diffusion | Propionate (n-C3:0) [extracellular space] <-> Propionate (n-C3:0) [periplasm] | several | - | - | -
L-proline transport via diffusion (extracellular to periplasm) | L-Proline [extracellular space] <-> L-Proline [periplasm] | several | - | - | -
Ribose transport via diffusion (extracellular to periplasm) | D-Ribose [extracellular space] <-> D-Ribose [periplasm] | several | - | - | -
Salicin transport transport via diffusion extracellular to periplasm | Salicin [extracellular space] <-> Salicin [periplasm] | several | - | WP_089745514.1 | -
L-serine transport via diffusion (extracellular to periplasm) | L-Serine [extracellular space] <-> L-Serine [periplasm] | several | - | - | -
L-tryptophan transport via diffusion (extracellular to periplasm) | L-Tryptophan [extracellular space] <-> L-Tryptophan [periplasm] | several | - | - | -

Subsystem: Transport, Outer Membrane Porin